Isopentenyl diphosphate biosynthesis via DXP pathway in Aliidiomarina haloalkalitolerans

Class: Isoprenoid biosynthesis. Proteins placed by automatic annotation (unreviewed entries).

Sub-pathway: isopentenyl diphosphate from 1-deoxy-D-xylulose 5-phosphate
Step 1 of 6: 1-deoxy-D-xylulose-5-phosphate reductoisomerase (EC 1.1.1.267). Genes: dxr (CWE06_01310, A0A432VZI9)
  2-C-methyl-D-erythritol 4-phosphate + NADP(+) = 1-deoxy-D-xylulose 5-phosphate + NADPH + H(+) [RHEA:13717]
Step 2 of 6: 2-C-methyl-D-erythritol 4-phosphate cytidylyltransferase (EC 2.7.7.60). Genes: ispD (CWE06_01495, A0A432VY03)
  2-C-methyl-D-erythritol 4-phosphate + CTP + H(+) = 4-CDP-2-C-methyl-D-erythritol + diphosphate [RHEA:13429]
Step 3 of 6: 4-(cytidine 5'-diphospho)-2-C-methyl-D-erythritol kinase (EC 2.7.1.148). Genes: ispE (CWE06_03800, A0A432VZ89)
  4-CDP-2-C-methyl-D-erythritol + ATP = 4-CDP-2-C-methyl-D-erythritol 2-phosphate + ADP + H(+) [RHEA:18437]
Step 4 of 6: 2-C-methyl-D-erythritol 2,4-cyclodiphosphate synthase (EC 4.6.1.12). Genes: ispF (CWE06_01500, A0A432VXY3)
  4-CDP-2-C-methyl-D-erythritol 2-phosphate = 2-C-methyl-D-erythritol 2,4-cyclic diphosphate + CMP [RHEA:23864]
Step 5 of 6: (E)-4-hydroxy-3-methylbut-2-enyl-diphosphate synthase (flavodoxin) (EC 1.17.7.3). Genes: ispG (CWE06_11555, A0A432VQ35)
  (2E)-4-hydroxy-3-methylbut-2-enyl diphosphate + oxidized [flavodoxin] + H2O + 2 H(+) = 2-C-methyl-D-erythritol 2,4-cyclic diphosphate + reduced [flavodoxin] [RHEA:43604]
Step 6 of 6: 4-hydroxy-3-methylbut-2-enyl diphosphate reductase (EC 1.17.7.4). Genes: ispH (CWE06_11275, A0A432VPY8)
  isopentenyl diphosphate + 2 oxidized [2Fe-2S]-[ferredoxin] + H2O = (2E)-4-hydroxy-3-methylbut-2-enyl diphosphate + 2 reduced [2Fe-2S]-[ferredoxin] + 2 H(+) [RHEA:24488]
  dimethylallyl diphosphate + 2 oxidized [2Fe-2S]-[ferredoxin] + H2O = (2E)-4-hydroxy-3-methylbut-2-enyl diphosphate + 2 reduced [2Fe-2S]-[ferredoxin] + 2 H(+) [RHEA:24825]
